Organism: Dictyostelium discoideum

Inferred computationally, by protein orthology, from the curated human pathway; names of forms and residue numbers follow that pathway's proteins.

Steps, following the curated links (steps without a link are placed after those that make their inputs):

Step 1. histidine => urocanate + NH4+
Reaction: L-His → UCA + NH4+
Takes place in: cytosol
Catalyst: HAL (DDB_G0273787), histidine ammonia-lyase activity (EC 4.3.1.3)
Where:
  L-His = L-histidine zwitterion
  UCA = trans-urocanate
Evidence (PubMed): 15806399
Leads to: step 2

Step 2. urocanate + H2O => 4-imidazolone-5-propanoate
Reaction: UCA + H2O → 4I-5PROA
Takes place in: cytosol
Catalyst: UROC1:NAD+, urocanate hydratase activity (EC 4.2.1.49)
Where:
  4I-5PROA = 3-(4-oxo-4,5-dihydro-1H-imidazol-5-yl)propanoate(1-)
  UROC1:NAD+ = complex of UROC1, NAD
Evidence (PubMed): 19304569, 15221005
Leads to: step 3

Step 3. 4-imidazolone-5-propanoate + H2O => N-formiminoglutamate
Reaction: H2O + 4I-5PROA → NF-Glu
Takes place in: cytosol
Catalyst: AMDHD1, hydrolase activity, acting on carbon-nitrogen (but not peptide) bonds, in cyclic amides (EC 3.5.2)
Where:
  NF-Glu = N-formimidoyl-L-glutamate(1-)
Evidence (PubMed): 15221005
Leads to: step 4

Step 4. N-formiminoglutamate + tetrahydrofolate => glutamate + 5-formiminotetrahydrofolate
Reaction: NF-Glu + THF → L-Glu + FITHF
Takes place in: cytosol
Catalyst: FTCD octamer, formimidoyltetrahydrofolate cyclodeaminase activity (EC 4.3.1.4)
Where:
  THF = (6S)-5,6,7,8-tetrahydrofolate(2-)
  L-Glu = L-glutamate(1-)
  FITHF = 5-formimidoyltetrahydrofolate(2-)
  FTCD octamer = complex of 8 FTCD
Evidence (PubMed): 7901203, 10773664, 12815595

Step 5. CARNMT1 methylates CARN to Anserine
Reaction: CARN + SAM → Anserine + SAH + H+
Takes place in: cytosol
Catalyst: CARNMT1 (DDB_G0282239), carnosine N-methyltransferase activity (EC 2.1.1.22)
Where:
  CARN = carnosine zwitterion
  SAM = S-adenosyl-L-methionine zwitterion
  Anserine = anserine zwitterion
  SAH = S-adenosyl-L-homocysteine zwitterion
Evidence (PubMed): 26001783, 24137022, 23705015

Members (5): DDB_G0273787, DDB_G0282239, amdhd1, ftcd, uroc1

Pathway: Histidine catabolism
Reactome R-DDI-70921; GO: L-histidine catabolic process (GO:0006548)

Parent pathway: Amino acid and derivative metabolism

Evidence (PubMed): 5057083